Pathway: Nitrogen metabolism - Clostridium perfringens ATCC 13124
KEGG pathway cpf00910
Organism: Clostridium perfringens ATCC 13124 (Prokaryotes > Bacteria > Clostridia > Clostridium)
Projected from a reference pathway through KEGG orthologs, so not all of it need apply to this organism.
Class: Metabolism > Energy metabolism

[Reactions]
- Nitrite => Ammonia. Ammonia + 2 H2O + 6 Oxidized ferredoxin <=> Nitrite + 6 Reduced ferredoxin + 6 H+ (R00790, EC 1.7.7.1). Catalysed by ferredoxin-nitrite reductase: CPF_0526.
- Carbamoyl phosphate => Carbamate. ATP + Carbamate <=> ADP + Carbamoyl phosphate (R01395, EC 2.7.2.2). Catalysed by carbamate kinase: arcC (CPF_0164).
- Ammonia => L-Glutamine. ATP + L-Glutamate + Ammonia <=> ADP + Orthophosphate + L-Glutamine (R00253, EC 6.3.1.2). Catalysed by glutamine synthetase: CPF_2894.
- L-Glutamate <=> Ammonia. L-Glutamate + NADP+ + H2O <=> 2-Oxoglutarate + Ammonia + NADPH + H+ (R00248, EC 1.4.1.13, 1.4.1.4). Catalysed by glutamate dehydrogenase (NADP+): gdhA (CPF_1770); glutamate synthase (NADPH) small chain: gltA (CPF_1463), CPF_2776.
- L-Glutamine => L-Glutamate. 2 L-Glutamate + NADP+ <=> L-Glutamine + 2-Oxoglutarate + NADPH + H+ (R00114, EC 1.4.1.13). Catalysed by glutamate synthase (NADPH) small chain: gltA, CPF_2776.
- CO2 => HCO3-. HCO3- + H+ <=> CO2 + H2O (R10092, EC 4.2.1.1). Catalysed by carbonic anhydrase: CPF_0414.
- Hydroxylamine => Ammonia. Ammonia + NAD+ + H2O <=> Hydroxylamine + NADH + H+ (R00143, EC 1.7.99.1). Catalysed by hydroxylamine reductase: CPF_2909.
- 2-Nitropropane => Nitrite. Ethylnitronate + Oxygen + Reduced FMN <=> Acetaldehyde + Nitrite + FMN + H2O (R00025, EC 1.13.12.16). Catalysed by nitronate monooxygenase: CPF_1249.

[Other genes on the map]
- CPF_2556: major facilitator family transporter [K02575]
